RNA biosynthesis > RNA polymerase II-dependent transcription > transcription co-activation > MEDIATOR complex > head module > component MED28
Vaccinium macrocarpon, MapMan bin assignment (PLAZA 5.0)

Identifier: 15.3.4.4.1.9
Parent bin: RNA biosynthesis > RNA polymerase II-dependent transcription > transcription co-activation > MEDIATOR complex > head module

Genes assigned to this bin (1):
- vmacro09952
